# Phenylalanine, tyrosine and tryptophan biosynthesis - Tistrella bauzanensis L16
KEGG pathway tbj00400
Organism: Tistrella bauzanensis L16
Projected from a reference pathway through KEGG orthologs, so not all of it need apply to this organism.
Only part of this genome's gene assignments is listed here.
Class: Metabolism > Amino acid metabolism

## Reactions
* Phenylpyruvate <=> L-Phenylalanine. L-Phenylalanine + 2-Oxoglutarate <=> Phenylpyruvate + L-Glutamate (R00694, EC 2.6.1.9). Catalysed by histidinol-phosphate aminotransferase: hisC (P7L64_23725).
* 3-(4-Hydroxyphenyl)pyruvate <=> L-Tyrosine. L-Tyrosine + 2-Oxoglutarate <=> 3-(4-Hydroxyphenyl)pyruvate + L-Glutamate (R00734, EC 2.6.1.9). Catalysed by histidinol-phosphate aminotransferase: hisC.
